Organism: Alternaria alternata. Proteins placed by automatic annotation (unreviewed entries).

Member: 4-hydroxybenzoate polyprenyltransferase (EC 2.5.1.39). Genes: CC77DRAFT_1022609 (A0A177DF32)
  an all-trans-polyprenyl diphosphate + 4-hydroxybenzoate = a 4-hydroxy-3-(all-trans-polyprenyl)benzoate + diphosphate [RHEA:44504]
Other members. Genes: CC77DRAFT_1015951 (A0A177DYX5)

Pathway: terpenoid biosynthesis (secondary metabolite biosynthesis) in Alternaria alternata.
